Nitrate reduction (assimilation) in Anoxybacillus pushchinoensis

Class: Nitrogen metabolism. Proteins placed by automatic annotation (unreviewed entries).

Other members. Genes: SAMN05216169_104015 (A0A1I0TR46), SAMN05216169_10538 (A0A1I0TX15)
